Organism: Lactuca sativa
Source: MapMan bin assignment (PLAZA 5.0)

Genes assigned to this bin (1):
- Lsat_1_v5_gn_3_6620

MapMan bin: RNA biosynthesis > organelle machinery > RNA polymerase activities > plastid-encoded RNA polymerase (PEP) complex > essential co-factor components > component PAP11/MURE
Identifier: 15.6.1.2.2.11
Parent bin: RNA biosynthesis > organelle machinery > RNA polymerase activities > plastid-encoded RNA polymerase (PEP) complex > essential co-factor components
